Vancomycin resistance - Mycolicibacterium chubuense
KEGG pathway mcb01502
Organism: Mycolicibacterium chubuense (Prokaryotes > Bacteria > Actinomycetota > Mycolicibacterium)
The steps and any description are KEGG's general ones. This genome's genes are matched to them by orthology.
Class: Human Diseases > Drug resistance: antimicrobial

Genes
* Mycch_4543: D-alanyl-D-alanine dipeptidase [K08641; EC 3.4.13.22]
* Mycch_0148: ATP-grasp enzyme, D-alanine-D-alanine ligase [K01921; EC 6.3.2.4]
* Mycch_1861: D-alanine--D-alanine ligase [K01921; EC 6.3.2.4]
* Mycch_1086: alanine racemase [K01775; EC 5.1.1.1]
* Mycch_3167: UDP-N-acetylmuramoyl-tripeptide--D-alanyl-D-alanine ligase [K01929; EC 6.3.2.10]
* Mycch_3166: Phospho-N-acetylmuramoyl-pentapeptide-transferase [K01000; EC 2.7.8.13]
* Mycch_3163: UDP-N-acetylglucosamine--N-acetylmuramyl-(pentapeptide) pyrophosphoryl-undecaprenol N-acetylglucosamine transferase [K02563; EC 2.4.1.227]
* Mycch_3924: D-alanyl-D-alanine carboxypeptidase [K07260; EC 3.4.17.14]
